A KEGG organism pathway
Organism: Chlamydia suis (Prokaryotes > Bacteria > Chlamydiota > Chlamydia)
Derived from the reference map by orthology, which does not show that the pathway is active here.

Genes:
  xasA (Chls_527): amino acid antiporter [K20265]
  ribD (Chls_112): Diaminohydroxyphosphoribosylaminopyrimidine deaminase / 5-amino-6-(5-phosphoribosylamino)uracil reductase [K11752; EC 3.5.4.26, 1.1.1.193]
  oppA3 (Chls_509): ABC transporter, substrate-binding protein, cluster 5, nickel/peptides/opines [K15580]
  oppB (Chls_510): permease protein OppB [K15581]
  oppC (Chls_511): permease protein OppC [K15582]
  oppF (Chls_513): ATP-binding protein [K15583]
  oppD (Chls_512): ABC transporter, substrate-binding protein, cluster 5, nickel/peptides [K10823]
  oppA (Chls_442): ABC transporter, substrate-binding protein, cluster 5, nickel/peptides/opines [K02035]
  oppA2 (Chls_485): substrate-binding protein OppA [K02035]
  oppA4 (Chls_822): substrate-binding protein OppA [K02035]
  oppB2 (Chls_821): permease protein OppB [K02033]
  oppC2 (Chls_820): ABC transporter, substrate-binding protein, cluster 5, nickel/peptides/opines [K02034]
  dppD (Chls_068): ATP-binding protein DppD [K02031]
  dppF (Chls_067): ATP-binding protein DppF [K02032]
  oxaA (Chls_566): short form OxaI-like [K03217]
  secD_F (Chls_787): Protein translocase subunit SecD / Protein translocase subunit SecF [K12257]
  secE (Chls_640): Protein translocase subunit SecE [K03073]
  secG (Chls_677): Protein translocase membrane subunit SecG [K03075]
  secY (Chls_855): Protein translocase subunit SecY [K03076]
  yajC (Chls_140): Protein translocase subunit YajC [K03210]
  secA (Chls_081): Protein translocase subunit SecA [K03070; EC 7.4.2.8]
  ftsY (Chls_227): Signal recognition particle receptor FtsY [K03110]
  ffh (Chls_319): Signal recognition particle protein Ffh [K03106; EC 3.6.5.4]

The pathway described above: Quorum sensing - Chlamydia suis
KEGG pathway csui02024
Class: Cellular Processes > Cellular community - prokaryotes
